L-histidine biosynthesis in Cohaesibacter gelatinilyticus

Class: Amino-acid biosynthesis. Proteins placed by automatic annotation (unreviewed entries).

Sub-pathway: L-histidine from 5-phospho-alpha-D-ribose 1-diphosphate
Step 1 of 9: ATP phosphoribosyltransferase (EC 2.4.2.17). Genes: hisG (SAMN06265368_0187, A0A285N8A9)
  1-(5-phospho-beta-D-ribosyl)-ATP + diphosphate = 5-phospho-alpha-D-ribose 1-diphosphate + ATP [RHEA:18473]
Step 2 of 9: phosphoribosyl-ATP diphosphatase (EC 3.6.1.31). Genes: hisE (SAMN06265368_3007, A0A285PJ66)
  1-(5-phospho-beta-D-ribosyl)-ATP + H2O = 1-(5-phospho-beta-D-ribosyl)-5'-AMP + diphosphate + H(+) [RHEA:22828]
Step 3 of 9: phosphoribosyl-AMP cyclohydrolase (EC 3.5.4.19); phosphoribosyl-ATP diphosphatase (EC 3.6.1.31). Genes: hisI (SAMN06265368_1691, A0A285NG40)
  1-(5-phospho-beta-D-ribosyl)-5'-AMP + H2O = 1-(5-phospho-beta-D-ribosyl)-5-[(5-phospho-beta-D-ribosylamino)methylideneamino]imidazole-4-carboxamide [RHEA:20049]
  1-(5-phospho-beta-D-ribosyl)-ATP + H2O = 1-(5-phospho-beta-D-ribosyl)-5'-AMP + diphosphate + H(+) [RHEA:22828]
Step 4 of 9: 1-(5-phosphoribosyl)-5-[(5-phosphoribosylamino)methylideneamino]imidazole-4-carboxamide isomerase (EC 5.3.1.16). Genes: hisA (SAMN06265368_3005, A0A285PDU2)
  1-(5-phospho-beta-D-ribosyl)-5-[(5-phospho-beta-D-ribosylamino)methylideneamino]imidazole-4-carboxamide = 5-[(5-phospho-1-deoxy-D-ribulos-1-ylimino)methylamino]-1-(5-phospho-beta-D-ribosyl)imidazole-4-carboxamide [RHEA:15469]
Step 5 of 9: imidazole glycerol-phosphate synthase (EC 4.3.2.10). Genes: hisF (SAMN06265368_3006, A0A285PDU3)
  5-[(5-phospho-1-deoxy-D-ribulos-1-ylimino)methylamino]-1-(5-phospho-beta-D-ribosyl)imidazole-4-carboxamide + L-glutamine = D-erythro-1-(imidazol-4-yl)glycerol 3-phosphate + 5-amino-1-(5-phospho-beta-D-ribosyl)imidazole-4-carboxamide + L-glutamate + H(+) [RHEA:24793]
Step 5 of 9: imidazole glycerol-phosphate synthase (EC 4.3.2.10); glutaminase (EC 3.5.1.2). Genes: hisH (SAMN06265368_3233, A0A285PEE8), hisH (SAMN06265368_3004, A0A285PEP0)
  5-[(5-phospho-1-deoxy-D-ribulos-1-ylimino)methylamino]-1-(5-phospho-beta-D-ribosyl)imidazole-4-carboxamide + L-glutamine = D-erythro-1-(imidazol-4-yl)glycerol 3-phosphate + 5-amino-1-(5-phospho-beta-D-ribosyl)imidazole-4-carboxamide + L-glutamate + H(+) [RHEA:24793]
  L-glutamine + H2O = L-glutamate + NH4(+) [RHEA:15889]
Step 6 of 9: imidazoleglycerol-phosphate dehydratase (EC 4.2.1.19). Genes: hisB (SAMN06265368_3002, A0A285PIF4)
  D-erythro-1-(imidazol-4-yl)glycerol 3-phosphate = 3-(imidazol-4-yl)-2-oxopropyl phosphate + H2O [RHEA:11040]
Step 7 of 9: histidinol-phosphate transaminase (EC 2.6.1.9). Genes: hisC (SAMN06265368_3898, A0A285PHA1)
  L-histidinol phosphate + 2-oxoglutarate = 3-(imidazol-4-yl)-2-oxopropyl phosphate + L-glutamate [RHEA:23744]
Step 8 of 9: histidinol-phosphatase (EC 3.1.3.15). Genes: SAMN06265368_1991 (A0A285NN46)
  L-histidinol phosphate + H2O = L-histidinol + phosphate [RHEA:14465]
Step 9 of 9: histidinol dehydrogenase (EC 1.1.1.23). Genes: hisD (SAMN06265368_2167, A0A285PCC8)
  L-histidinol + 2 NAD(+) + H2O = L-histidine + 2 NADH + 3 H(+) [RHEA:20641]
